Organism: Rattus norvegicus (translated from human by orthology)
Evidence: text mining, prediction, high-throughput screens or automatic expansion of pathway diagrams; not curated as such by hand

Text-mined or predicted regulation:
Transcription factors without a cited paper, each regulates transcription of [this gene product]: A6KCI3 [RegNetwork, TRED, DoRothEA confidence D]; Ets1, Foxa1 [PAZAR, DoRothEA confidence D]

Target: Ccdc65
Identifier: Q5XIJ8
Protein name: Dynein regulatory complex subunit 2